Organism: Streptomonospora salina. Proteins placed by automatic annotation (unreviewed entries).

Member: 6-carboxytetrahydropterin synthase (EC 4.1.2.50). Genes: HNR25_002344 (A0A841EBZ6)
  7,8-dihydroneopterin 3'-triphosphate + H2O = 6-carboxy-5,6,7,8-tetrahydropterin + triphosphate + acetaldehyde + 2 H(+) [RHEA:27966]

Pathway: 7-cyano-7-deazaguanine biosynthesis (purine metabolism) in Streptomonospora salina.
